Pathway: Amino sugar and nucleotide sugar metabolism - Candidatus Pantoea soli
KEGG pathway pdis00520
Organism: Candidatus Pantoea soli (Prokaryotes > Bacteria > Enterobacteria > Pantoea)
Derived from the reference map by orthology, which does not show that the pathway is active here.
Class: Metabolism > Glycan biosynthesis and metabolism

## UDP-MurNAc biosynthesis, Fru-6P => UDP-MurNAc (module M00995, complete in this genome)
(1) D-Fructose 6-phosphate => D-Glucosamine 6-phosphate. L-Glutamine + D-Fructose 6-phosphate <=> L-Glutamate + D-Glucosamine 6-phosphate (R00768, EC 2.6.1.16). Catalysed by glutamine---fructose-6-phosphate transaminase (isomerizing): glmS (D8B20_17395).
(2) D-Glucosamine 6-phosphate <=> alpha-D-Glucosamine 1-phosphate. alpha-D-Glucosamine 1-phosphate <=> D-Glucosamine 6-phosphate (R02060, EC 5.4.2.10). Catalysed by phosphoglucosamine mutase: D8B20_02170.
(3) alpha-D-Glucosamine 1-phosphate => N-Acetyl-alpha-D-glucosamine 1-phosphate. Acetyl-CoA + alpha-D-Glucosamine 1-phosphate <=> CoA + N-Acetyl-alpha-D-glucosamine 1-phosphate (R05332, EC 2.3.1.157). Catalysed by bifunctional UDP-N-acetylglucosamine pyrophosphorylase / glucosamine-1-phosphate N-acetyltransferase: glmU (D8B20_17390).
(4) N-Acetyl-alpha-D-glucosamine 1-phosphate => UDP-N-acetyl-alpha-D-glucosamine. UTP + N-Acetyl-alpha-D-glucosamine 1-phosphate <=> Diphosphate + UDP-N-acetyl-alpha-D-glucosamine (R00416, EC 2.7.7.23). Catalysed by bifunctional UDP-N-acetylglucosamine pyrophosphorylase / glucosamine-1-phosphate N-acetyltransferase: glmU.
(5) UDP-N-acetyl-alpha-D-glucosamine => UDP-N-acetyl-3-(1-carboxyvinyl)-D-glucosamine. Phosphoenolpyruvate + UDP-N-acetyl-alpha-D-glucosamine <=> UDP-N-acetyl-3-(1-carboxyvinyl)-D-glucosamine + Orthophosphate (R00660, EC 2.5.1.7). Catalysed by UDP-N-acetylglucosamine 1-carboxyvinyltransferase: murA (D8B20_02035).
(6) UDP-N-acetyl-3-(1-carboxyvinyl)-D-glucosamine => UDP-N-acetylmuramate. UDP-N-acetylmuramate + NAD+ <=> UDP-N-acetyl-3-(1-carboxyvinyl)-D-glucosamine + NADH + H+ (R03191, EC 1.3.1.98). Catalysed by UDP-N-acetylmuramate dehydrogenase: D8B20_00915. Alternatively: UDP-N-acetylmuramate + NADP+ <=> UDP-N-acetyl-3-(1-carboxyvinyl)-D-glucosamine + NADPH + H+ (R03192, EC 1.3.1.98). Catalysed by UDP-N-acetylmuramate dehydrogenase: D8B20_00915.

## UDP-Glc biosynthesis, Glc => UDP-Glc (module M00549, complete in this genome)
(1) alpha-D-Glucose => alpha-D-Glucose 6-phosphate. ATP + alpha-D-Glucose <=> ADP + alpha-D-Glucose 6-phosphate (R01786, EC 2.7.1.2). Catalysed by glucokinase: D8B20_12135.
(2) alpha-D-Glucose 6-phosphate <=> D-Glucose 1-phosphate. D-Glucose 1-phosphate <=> alpha-D-Glucose 6-phosphate (R00959, EC 5.4.2.2). Catalysed by phosphoglucomutase: D8B20_05255.
(3) D-Glucose 1-phosphate <=> UDP-glucose. UTP + D-Glucose 1-phosphate <=> Diphosphate + UDP-glucose (R00289, EC 2.7.7.9). Catalysed by UTP--glucose-1-phosphate uridylyltransferase: galU (D8B20_09330), galF (D8B20_11055).

## UDP-Gal biosynthesis, Gal => UDP-Gal (module M00554, complete in this genome)
(1) alpha-D-Galactose => alpha-D-Galactose 1-phosphate. ATP + alpha-D-Galactose <=> ADP + alpha-D-Galactose 1-phosphate (R01092, EC 2.7.1.6). Catalysed by galactokinase: D8B20_05490.
(2) alpha-D-Galactose 1-phosphate <=> UDP-alpha-D-galactose. UDP-glucose + alpha-D-Galactose 1-phosphate <=> D-Glucose 1-phosphate + UDP-alpha-D-galactose (R00955, EC 2.7.7.12). Catalysed by UDPglucose--hexose-1-phosphate uridylyltransferase: galT (D8B20_05495).

## UDP-GlcA/GalA biosynthesis, UDP-Glc => UDP-GlcA => UDP-GalA (module M00999, complete in this genome)
(1) UDP-glucose => UDP-glucuronate. UDP-glucose + H2O + 2 NAD+ <=> UDP-glucuronate + 2 NADH + 2 H+ (R00286, EC 1.1.1.22). Catalysed by UDPglucose 6-dehydrogenase: D8B20_09325.
(2) UDP-glucuronate <=> UDP-D-galacturonate (R01385, EC 5.1.3.6). Catalysed by UDP-glucuronate 4-epimerase: D8B20_09320.

## Further reactions
1,6-Anhydro-N-acetyl-beta-muramate => N-Acetylmuramic acid 6-phosphate. ATP + 1,6-Anhydro-N-acetyl-beta-muramate + H2O <=> ADP + N-Acetylmuramic acid 6-phosphate (R12755, EC 2.7.1.170). Catalysed by anhydro-N-acetylmuramic acid kinase: D8B20_07860.
D-Fructose 6-phosphate <=> D-Mannose 6-phosphate. D-Mannose 6-phosphate <=> D-Fructose 6-phosphate (R00772, EC 5.3.1.8). Catalysed by mannose-6-phosphate isomerase: D8B20_08040, D8B20_10670.
UDP-glucose <=> UDP-alpha-D-galactose (R00291, EC 5.1.3.2). Catalysed by UDP-glucose 4-epimerase: galE (D8B20_11050).
D-Glucosamine 6-phosphate => D-Fructose 6-phosphate. D-Glucosamine 6-phosphate + H2O <=> D-Fructose 6-phosphate + Ammonia (R00765, EC 3.5.99.6). Catalysed by glucosamine-6-phosphate deaminase: D8B20_05210.
UDP-N-acetyl-alpha-D-glucosamine <=> UDP-N-acetyl-D-mannosamine (R00420, EC 5.1.3.14). Catalysed by UDP-N-acetylglucosamine 2-epimerase (non-hydrolysing): D8B20_00590.
N-Acetyl-D-mannosamine 6-phosphate <=> N-Acetyl-D-glucosamine 6-phosphate. N-Acetyl-D-glucosamine 6-phosphate <=> N-Acetyl-D-mannosamine 6-phosphate (R02087, EC 5.1.3.9). Catalysed by N-acylglucosamine-6-phosphate 2-epimerase: D8B20_16280.
N-Acetyl-D-glucosamine 6-phosphate => D-Glucosamine 6-phosphate. N-Acetyl-D-glucosamine 6-phosphate + H2O <=> D-Glucosamine 6-phosphate + Acetate (R02059, EC 3.5.1.25). Catalysed by N-acetylglucosamine-6-phosphate deacetylase: D8B20_05205.
N-Acetyl-D-glucosamine => N-Acetyl-D-glucosamine 6-phosphate. Protein N(pi)-phospho-L-histidine + N-Acetyl-D-glucosamine <=> Protein histidine + N-Acetyl-D-glucosamine 6-phosphate (R05199, EC 2.7.1.193). Catalysed by sugar PTS system EIIA component: D8B20_12295; N-acetylglucosamine PTS system EIICBA or EIICB component: D8B20_05215.
Chitobiose => N-Acetyl-D-glucosamine. Chitobiose + H2O <=> 2 N-Acetyl-D-glucosamine (R00022, EC 3.2.1.52). Catalysed by beta-N-acetylhexosaminidase: D8B20_07010.
N-Acetylmuramic acid 6-phosphate <=> N-Acetyl-D-glucosamine 6-phosphate. (R)-Lactate + N-Acetyl-D-glucosamine 6-phosphate <=> N-Acetylmuramic acid 6-phosphate + H2O (R08555, EC 4.2.1.126). Catalysed by N-acetylmuramic acid 6-phosphate etherase: murQ (D8B20_01615).
N-Acetylmuramate => N-Acetylmuramic acid 6-phosphate. N-Acetylmuramate + Protein N(pi)-phospho-L-histidine <=> N-Acetylmuramic acid 6-phosphate + Protein histidine (R08559, EC 2.7.1.192). Catalysed by sugar PTS system EIIA component: D8B20_12295; N-acetylmuramic acid PTS system EIICB component: D8B20_01620.
alpha-D-Glucose 6-phosphate <=> beta-D-Fructose 6-phosphate (R02740, EC 5.3.1.9). Catalysed by glucose-6-phosphate isomerase: D8B20_01140.
alpha-D-Glucose 6-phosphate <=> D-Fructose 6-phosphate (R13199, EC 5.3.1.9). Catalysed by glucose-6-phosphate isomerase: D8B20_01140.
D-Glucose 1-phosphate <=> ADP-glucose. ATP + D-Glucose 1-phosphate <=> Diphosphate + ADP-glucose (R00948, EC 2.7.7.27). Catalysed by glucose-1-phosphate adenylyltransferase: glgC (D8B20_01190).
D-Glucose 1-phosphate => dTDP-glucose. dTTP + D-Glucose 1-phosphate <=> Diphosphate + dTDP-glucose (R02328, EC 2.7.7.24). Catalysed by glucose-1-phosphate thymidylyltransferase: rfbA (D8B20_00605), rfbA (D8B20_10315).
D-Mannose => D-Mannose 6-phosphate. Protein N(pi)-phospho-L-histidine + D-Mannose <=> Protein histidine + D-Mannose 6-phosphate (R02630, EC 2.7.1.191). Catalysed by mannose PTS system EIIAB component: D8B20_09585; mannose PTS system EIIC component: D8B20_09590; mannose PTS system EIID component: D8B20_09595.
D-Fructose => D-Fructose 6-phosphate. ATP + D-Fructose <=> ADP + D-Fructose 6-phosphate (R00760, EC 2.7.1.4). Catalysed by fructokinase: D8B20_04300, D8B20_17670.
D-Glucose => alpha-D-Glucose 6-phosphate. Protein N(pi)-phospho-L-histidine + D-Glucose <=> Protein histidine + alpha-D-Glucose 6-phosphate (R02738, EC 2.7.1.199). Catalysed by sugar PTS system EIIA component: D8B20_12295; glucose PTS system EIICB or EIICBA component: D8B20_06975; maltose/glucose PTS system EIICB component: D8B20_09050, D8B20_16285.

## Modules complete in this genome
UDP-Glc biosynthesis, Glc => UDP-Glc (M00549)
UDP-Gal biosynthesis, Gal => UDP-Gal (M00554)
UDP-GlcNAc biosynthesis, prokaryotes, Fru-6P => UDP-GlcNAc (M00909)
UDP-MurNAc biosynthesis, Fru-6P => UDP-MurNAc (M00995)
UDP-GlcA/GalA biosynthesis, UDP-Glc => UDP-GlcA => UDP-GalA (M00999)
